L-valine biosynthesis in Bartonella clarridgeiae 73

Class: Amino-acid biosynthesis. Proteins placed by automatic annotation (unreviewed entries).

Sub-pathway: L-valine from pyruvate
Step 2 of 4: ketol-acid reductoisomerase (NADP(+)) (EC 1.1.1.86); ketol-acid reductoisomerase [NAD(P)(+)] (EC 1.1.1.383). Genes: ilvC (BARCL_0581, E6YHC4)
  (2R)-2,3-dihydroxy-3-methylbutanoate + NADP(+) = (2S)-2-acetolactate + NADPH + H(+) [RHEA:22068]
  (2R,3R)-2,3-dihydroxy-3-methylpentanoate + NADP(+) = (S)-2-ethyl-2-hydroxy-3-oxobutanoate + NADPH + H(+) [RHEA:13493]
Step 4 of 4: branched-chain-amino-acid transaminase (EC 2.6.1.42). Genes: ilvE (BARCL_0668, E6YHL1)
  L-valine + 2-oxoglutarate = 3-methyl-2-oxobutanoate + L-glutamate [RHEA:24813]
  L-isoleucine + 2-oxoglutarate = (S)-3-methyl-2-oxopentanoate + L-glutamate [RHEA:24801]
  L-leucine + 2-oxoglutarate = 4-methyl-2-oxopentanoate + L-glutamate [RHEA:18321]
